Pentose phosphate pathway - Brucella pseudintermedia
KEGG pathway bpsn00030
Organism: Brucella pseudintermedia (Prokaryotes > Bacteria > Alphaproteobacteria > Brucella)
The steps and any description are KEGG's general ones. This genome's genes are matched to them by orthology.
Class: Metabolism > Carbohydrate metabolism

The pentose phosphate pathway is a process of glucose turnover that produces NADPH as reducing equivalents and pentoses as essential parts of nucleotides. There are two different phases in the pathway. One is irreversible oxidative phase in which glucose-6P is converted to ribulose-5P by oxidative decarboxylation, and NADPH is generated. The other is reversible non-oxidative phase in which phosphorylated sugars are interconverted to generate xylulose-5P, ribulose-5P, and ribose-5P. Phosphoribosyl pyrophosphate (PRPP) formed from ribose-5P is an activated compound used in the biosynthesis of histidine and purine/pyrimidine nucleotides. This pathway map also shows the Entner-Doudoroff pathway where 6-P-gluconate is dehydrated and then cleaved into pyruvate and glyceraldehyde-3P.

## Pentose phosphate pathway (Pentose phosphate cycle) (module M00004, complete in this genome)
Step 1: beta-D-Glucose 6-phosphate => D-Glucono-1,5-lactone 6-phosphate. beta-D-Glucose 6-phosphate + NADP+ <=> D-Glucono-1,5-lactone 6-phosphate + NADPH + H+ (R02736, EC 1.1.1.363, 1.1.1.49). Catalysed by glucose-6-phosphate 1-dehydrogenase: zwf (NIK97_19295). Alternatively: beta-D-Glucose 6-phosphate + NAD+ <=> D-Glucono-1,5-lactone 6-phosphate + NADH + H+ (R10907, EC 1.1.1.363). Catalysed by glucose-6-phosphate 1-dehydrogenase: zwf.
Step 2: D-Glucono-1,5-lactone 6-phosphate => 6-Phospho-D-gluconate. D-Glucono-1,5-lactone 6-phosphate + H2O <=> 6-Phospho-D-gluconate (R02035, EC 3.1.1.31). Catalysed by 6-phosphogluconolactonase: pgl (NIK97_19290).
Step 3: 6-Phospho-D-gluconate => D-Ribulose 5-phosphate. 6-Phospho-D-gluconate + NADP+ <=> D-Ribulose 5-phosphate + CO2 + NADPH + H+ (R01528, EC 1.1.1.44). Catalysed by 6-phosphogluconate dehydrogenase: gndA (NIK97_16770). Alternatively: 6-Phospho-D-gluconate + NAD+ <=> D-Ribulose 5-phosphate + CO2 + NADH + H+ (R10221, EC 1.1.1.343). Catalysed by 6-phosphogluconate dehydrogenase: gndA.
Step 4: D-Ribulose 5-phosphate <=> D-Xylulose 5-phosphate (R01529, EC 5.1.3.1). Catalysed by ribulose-phosphate 3-epimerase: rpe (NIK97_01975).
Step 5: From the product of step 3: D-Ribulose 5-phosphate <=> D-Ribose 5-phosphate. D-Ribose 5-phosphate <=> D-Ribulose 5-phosphate (R01056, EC 5.3.1.6). Catalysed by ribose 5-phosphate isomerase A: rpiA (NIK97_03225).
Step 6: D-Ribose 5-phosphate + D-Xylulose 5-phosphate <=> Sedoheptulose 7-phosphate + D-Glyceraldehyde 3-phosphate. Sedoheptulose 7-phosphate + D-Glyceraldehyde 3-phosphate <=> D-Ribose 5-phosphate + D-Xylulose 5-phosphate (R01641, EC 2.2.1.1). Catalysed by transketolase: tkt (NIK97_07220), tkt (NIK97_15400).
Step 7: Sedoheptulose 7-phosphate + D-Glyceraldehyde 3-phosphate <=> D-Erythrose 4-phosphate + D-Fructose 6-phosphate (R08575, EC 2.2.1.2). Catalysed by transaldolase: fsa (NIK97_07575).
Step 8: D-Erythrose 4-phosphate + D-Xylulose 5-phosphate <=> D-Fructose 6-phosphate + D-Glyceraldehyde 3-phosphate. D-Fructose 6-phosphate + D-Glyceraldehyde 3-phosphate <=> D-Erythrose 4-phosphate + D-Xylulose 5-phosphate (R01067, EC 2.2.1.1). Catalysed by transketolase: tkt.
Step 9: D-Fructose 6-phosphate <=> alpha-D-Glucose 6-phosphate. alpha-D-Glucose 6-phosphate <=> D-Fructose 6-phosphate (R13199, EC 5.3.1.9). Catalysed by glucose-6-phosphate isomerase: pgi (NIK97_10775).
Step 10: alpha-D-Glucose 6-phosphate <=> beta-D-Glucose 6-phosphate (R02739, EC 5.3.1.9). Catalysed by glucose-6-phosphate isomerase: pgi.

## Entner-Doudoroff pathway, glucose-6P => glyceraldehyde-3P + pyruvate (module M00008, complete in this genome)
Step 1: beta-D-Glucose 6-phosphate => D-Glucono-1,5-lactone 6-phosphate. Reaction R02736 (zwf), as in step 1 of module M00004.
Step 2: D-Glucono-1,5-lactone 6-phosphate => 6-Phospho-D-gluconate. Reaction R02035 (pgl), as in step 2 of module M00004.
Step 3: 6-Phospho-D-gluconate => 2-Dehydro-3-deoxy-6-phospho-D-gluconate. 6-Phospho-D-gluconate <=> 2-Dehydro-3-deoxy-6-phospho-D-gluconate + H2O (R02036, EC 4.2.1.12). Catalysed by phosphogluconate dehydratase: edd (NIK97_19285).
Step 4: 2-Dehydro-3-deoxy-6-phospho-D-gluconate <=> D-Glyceraldehyde 3-phosphate + Pyruvate (R05605, EC 4.1.2.14). Catalysed by 2-dehydro-3-deoxyphosphogluconate aldolase / (4S)-4-hydroxy-2-oxoglutarate aldolase: NIK97_16650.

## Further reactions
D-Fructose 1,6-bisphosphate <=> D-Glyceraldehyde 3-phosphate. D-Fructose 1,6-bisphosphate <=> Glycerone phosphate + D-Glyceraldehyde 3-phosphate (R01068, EC 4.1.2.13). Catalysed by fructose-bisphosphate aldolase, class I: NIK97_07245; fructose-bisphosphate aldolase, class II: fba (NIK97_15390).
D-Ribose 5-phosphate <=> 5-Phospho-alpha-D-ribose 1-diphosphate. ATP + D-Ribose 5-phosphate <=> AMP + 5-Phospho-alpha-D-ribose 1-diphosphate (R01049, EC 2.7.6.1). Catalysed by ribose-phosphate pyrophosphokinase: NIK97_05395.
2-Dehydro-3-deoxy-D-gluconate => 2-Dehydro-3-deoxy-6-phospho-D-gluconate. ATP + 2-Dehydro-3-deoxy-D-gluconate <=> ADP + 2-Dehydro-3-deoxy-6-phospho-D-gluconate (R01541, EC 2.7.1.45). Catalysed by 2-dehydro-3-deoxygluconokinase: NIK97_02015.
D-Xylulose 5-phosphate => D-Glyceraldehyde 3-phosphate. D-Xylulose 5-phosphate + Orthophosphate <=> Acetyl phosphate + D-Glyceraldehyde 3-phosphate + H2O (R01621, EC 4.1.2.9). Catalysed by xylulose-5-phosphate/fructose-6-phosphate phosphoketolase: NIK97_18690.
D-Fructose 1,6-bisphosphate => D-Fructose 6-phosphate. D-Fructose 1,6-bisphosphate + H2O <=> D-Fructose 6-phosphate + Orthophosphate (R00762, EC 3.1.3.11). Catalysed by fructose-1,6-bisphosphatase I: NIK97_15395; fructose-1,6-bisphosphatase II / sedoheptulose-1,7-bisphosphatase: glpX (NIK97_04110).
alpha-D-Glucose 6-phosphate <=> beta-D-Fructose 6-phosphate (R02740, EC 5.3.1.9). Catalysed by glucose-6-phosphate isomerase: pgi.
D-Gluconic acid => 6-Phospho-D-gluconate. ATP + D-Gluconic acid <=> ADP + 6-Phospho-D-gluconate (R01737, EC 2.7.1.12). Catalysed by gluconokinase: NIK97_20220.
D-Gluconic acid => 2-Keto-D-gluconic acid. D-Gluconic acid + FAD <=> 2-Keto-D-gluconic acid + FADH2 (R01741, EC 1.1.99.3). Catalysed by gluconate 2-dehydrogenase alpha chain: NIK97_13045; gluconate 2-dehydrogenase gamma chain: NIK97_13050.
D-Glycerate => 2-Phospho-D-glycerate. D-Glycerate + ATP <=> 2-Phospho-D-glycerate + ADP (R08572, EC 2.7.1.165). Catalysed by glycerate 2-kinase: NIK97_11250.
D-Glucono-1,5-lactone => D-Gluconic acid. D-Glucono-1,5-lactone + H2O <=> D-Gluconic acid (R01519, EC 3.1.1.17). Catalysed by gluconolactonase: NIK97_19520.
D-Ribose <=> D-Ribose 5-phosphate. ATP + D-Ribose <=> ADP + D-Ribose 5-phosphate (R01051, EC 2.7.1.15). Catalysed by ribokinase: rbsK (NIK97_16135).
alpha-D-Ribose 1-phosphate <=> D-Ribose 5-phosphate (R01057, EC 5.4.2.2). Catalysed by phosphoglucomutase: NIK97_09685.
beta-D-Glucose <=> D-Glucono-1,5-lactone. beta-D-Glucose + NAD+ <=> D-Glucono-1,5-lactone + NADH + H+ (R01520, EC 1.1.1.47). Catalysed by glucose 1-dehydrogenase: NIK97_07260.
beta-D-Glucose <=> D-Glucono-1,5-lactone. beta-D-Glucose + NADP+ <=> D-Glucono-1,5-lactone + NADPH + H+ (R01521, EC 1.1.1.47). Catalysed by glucose 1-dehydrogenase: NIK97_07260.
Deoxyribose <=> 2-Deoxy-D-ribose 5-phosphate. 2-Deoxy-D-ribose 5-phosphate + ADP <=> Deoxyribose + ATP (R02750, EC 2.7.1.15). Catalysed by ribokinase: rbsK.
D-Glucose => D-Glucono-1,5-lactone. D-Glucose + Ubiquinone <=> D-Glucono-1,5-lactone + Ubiquinol (R06620, EC 1.1.5.2). Catalysed by quinoprotein glucose dehydrogenase: NIK97_10500.
D-Ribose 1,5-bisphosphate => 5-Phospho-alpha-D-ribose 1-diphosphate. D-Ribose 1,5-bisphosphate + ATP <=> 5-Phospho-alpha-D-ribose 1-diphosphate + ADP (R06836, EC 2.7.4.23). Catalysed by ribose 1,5-bisphosphokinase: phnN (NIK97_02750).

## Modules complete in this genome
Pentose phosphate pathway (Pentose phosphate cycle) (M00004)
PRPP biosynthesis, ribose-5P => PRPP (M00005)
Pentose phosphate pathway, oxidative phase, glucose-6P => ribulose-5P (M00006)
Pentose phosphate pathway, non-oxidative phase, fructose-6P => ribose-5P (M00007)
Entner-Doudoroff pathway, glucose-6P => glyceraldehyde-3P + pyruvate (M00008)
